Pathway: Histidine metabolism - Bacteroides pectinophilus
KEGG pathway bpen00340
Organism: Bacteroides pectinophilus (Prokaryotes > Bacteria > Clostridia > unclassified Eubacteriales)
Genes are placed on KEGG's reference pathway by orthology. The organism may not use every step.
Class: Metabolism > Amino acid metabolism

## Histidine biosynthesis, PRPP => histidine (module M00026, partly present)
1) 5-Phospho-alpha-D-ribose 1-diphosphate <=> 1-(5-Phospho-D-ribosyl)-ATP. 1-(5-Phospho-D-ribosyl)-ATP + Diphosphate <=> ATP + 5-Phospho-alpha-D-ribose 1-diphosphate (R01071, EC 2.4.2.17). Catalysed by ATP phosphoribosyltransferase: hisG (NQ488_07735); ATP phosphoribosyltransferase regulatory subunit: hisZ (NQ488_07740).
2) 1-(5-Phospho-D-ribosyl)-ATP => Phosphoribosyl-AMP. Reaction R04035. No gene is listed for this step.
3) Phosphoribosyl-AMP => 5-(5-Phospho-D-ribosylaminoformimino)-1-(5-phosphoribosyl)-imidazole-4-carboxamide. Reaction R04037. No gene is listed for this step.
4) 5-(5-Phospho-D-ribosylaminoformimino)-1-(5-phosphoribosyl)-imidazole-4-carboxamide <=> N-(5'-Phospho-D-1'-ribulosylformimino)-5-amino-1-(5''-phospho-D-ribosyl)-4-imidazolecarboxamide (R04640, EC 5.3.1.16). Catalysed by phosphoribosylformimino-5-aminoimidazole carboxamide ribotide isomerase: hisA (NQ488_07720).
5) N-(5'-Phospho-D-1'-ribulosylformimino)-5-amino-1-(5''-phospho-D-ribosyl)-4-imidazolecarboxamide => D-erythro-1-(Imidazol-4-yl)glycerol 3-phosphate. N-(5'-Phospho-D-1'-ribulosylformimino)-5-amino-1-(5''-phospho-D-ribosyl)-4-imidazolecarboxamide + L-Glutamine <=> D-erythro-1-(Imidazol-4-yl)glycerol 3-phosphate + 1-(5'-Phosphoribosyl)-5-amino-4-imidazolecarboxamide + L-Glutamate (R04558, EC 4.3.2.10). Catalysed by imidazole glycerol-phosphate synthase subunit HisF: hisF (NQ488_06955); imidazole glycerol-phosphate synthase subunit HisH: hisH (NQ488_06950).
6) D-erythro-1-(Imidazol-4-yl)glycerol 3-phosphate => 3-(Imidazol-4-yl)-2-oxopropyl phosphate. D-erythro-1-(Imidazol-4-yl)glycerol 3-phosphate <=> 3-(Imidazol-4-yl)-2-oxopropyl phosphate + H2O (R03457, EC 4.2.1.19). Catalysed by imidazoleglycerol-phosphate dehydratase: hisB (NQ488_07725).
7) 3-(Imidazol-4-yl)-2-oxopropyl phosphate <=> L-Histidinol phosphate. L-Histidinol phosphate + 2-Oxoglutarate <=> 3-(Imidazol-4-yl)-2-oxopropyl phosphate + L-Glutamate (R03243, EC 2.6.1.9). Catalysed by histidinol-phosphate aminotransferase: hisC (NQ488_05780).
8) L-Histidinol phosphate => L-Histidinol. L-Histidinol phosphate + H2O <=> L-Histidinol + Orthophosphate (R03013, EC 3.1.3.15). Catalysed by histidinol-phosphatase (PHP family): NQ488_08190.
9) L-Histidinol => L-Histidinal. L-Histidinol + NAD+ <=> L-Histidinal + NADH + H+ (R03012, EC 1.1.1.23). Catalysed by histidinol dehydrogenase: hisD (NQ488_07730).
10) L-Histidinal => L-Histidine. L-Histidinal + H2O + NAD+ <=> L-Histidine + NADH + H+ (R01163, EC 1.1.1.23). Catalysed by histidinol dehydrogenase: hisD.

## Further reactions
L-Glutamate + L-Cysteine => gamma-L-Glutamyl-L-cysteine. ATP + L-Glutamate + L-Cysteine <=> ADP + Orthophosphate + gamma-L-Glutamyl-L-cysteine (R00894, EC 6.3.2.2). Catalysed by glutamate---cysteine ligase: NQ488_05560.
